Fructose and mannose metabolism - Pseudomonas oryzihabitans PRS08-11306
KEGG pathway ppsl00051
Organism: Pseudomonas oryzihabitans PRS08-11306 (Prokaryotes > Bacteria > other Gammaproteobacteria > Pseudomonas)
The steps and any description are KEGG's general ones. This genome's genes are matched to them by orthology.
Class: Metabolism > Carbohydrate metabolism

[GDP-Man biosynthesis, Fru-6P => GDP-Man (module M01000, complete in this genome)]
(1) D-Fructose 6-phosphate <=> D-Mannose 6-phosphate. D-Mannose 6-phosphate <=> D-Fructose 6-phosphate (R00772, EC 5.3.1.8). Catalysed by mannose-1-phosphate guanylyltransferase / mannose-6-phosphate isomerase: BJP27_18285.
(2) D-Mannose 6-phosphate <=> D-Mannose 1-phosphate (R01818, EC 5.4.2.8). Catalysed by phosphomannomutase / phosphoglucomutase: BJP27_14690.
(3) D-Mannose 1-phosphate => GDP-mannose. GTP + D-Mannose 1-phosphate <=> Diphosphate + GDP-mannose (R00885, EC 2.7.7.13). Catalysed by mannose-1-phosphate guanylyltransferase / mannose-6-phosphate isomerase: BJP27_18285.

[GDP-L-Fuc biosynthesis, GDP-Man => GDP-L-Fuc (module M01016, complete in this genome)]
(1) GDP-mannose => GDP-4-dehydro-6-deoxy-D-mannose. GDP-mannose <=> GDP-4-dehydro-6-deoxy-D-mannose + H2O (R00888, EC 4.2.1.47). Catalysed by GDPmannose 4,6-dehydratase: BJP27_13540.
(2) GDP-4-dehydro-6-deoxy-D-mannose => GDP-L-fucose. GDP-L-fucose + NADP+ <=> GDP-4-dehydro-6-deoxy-D-mannose + NADPH + H+ (R05692, EC 1.1.1.271). Catalysed by GDP-L-fucose synthase: BJP27_13535.

[Further reactions]
  D-Fructose => D-Fructose 6-phosphate. ATP + D-Fructose <=> ADP + D-Fructose 6-phosphate (R00760, EC 2.7.1.4). Catalysed by fructokinase: BJP27_03710.
  D-Fructose 1,6-bisphosphate => D-Fructose 6-phosphate. D-Fructose 1,6-bisphosphate + H2O <=> D-Fructose 6-phosphate + Orthophosphate (R00762, EC 3.1.3.11). Catalysed by fructose-1,6-bisphosphatase I: BJP27_08665.
  D-Fructose 1,6-bisphosphate <=> D-Glyceraldehyde 3-phosphate. D-Fructose 1,6-bisphosphate <=> Glycerone phosphate + D-Glyceraldehyde 3-phosphate (R01068, EC 4.1.2.13). Catalysed by fructose-bisphosphate aldolase, class II: BJP27_12300.
  D-Glyceraldehyde 3-phosphate <=> Glycerone phosphate (R01015, EC 5.3.1.1). Catalysed by triosephosphate isomerase (TIM): BJP27_16580.
  D-Fructose 1-phosphate <=> Glycerone phosphate + D-Glyceraldehyde (R02568, EC 4.1.2.13). Catalysed by fructose-bisphosphate aldolase, class II: BJP27_12300.
  D-Fructose 1-phosphate => D-Fructose 1,6-bisphosphate. ATP + D-Fructose 1-phosphate <=> ADP + D-Fructose 1,6-bisphosphate (R13203, EC 2.7.1.56). Catalysed by 1-phosphofructokinase: BJP27_08690.
  D-Fructose => D-Fructose 1-phosphate. Protein N(pi)-phospho-L-histidine + D-Fructose <=> Protein histidine + D-Fructose 1-phosphate (R03232, EC 2.7.1.202). Catalysed by fructose PTS system EIIBC or EIIC component: BJP27_08685.
  L-Rhamnonate => 2-Dehydro-3-deoxy-L-rhamnonate. L-Rhamnonate <=> 2-Dehydro-3-deoxy-L-rhamnonate + H2O (R03774, EC 4.2.1.90). Catalysed by L-rhamnonate dehydratase: BJP27_03140.
  alpha-D-Glucose <=> D-Fructose (R00878, EC 5.3.1.5). Catalysed by xylose isomerase: BJP27_03115, BJP27_12790.
  L-Fuculose 1-phosphate => (S)-Lactaldehyde + Glycerone phosphate. L-Fuculose 1-phosphate <=> Glycerone phosphate + (S)-Lactaldehyde (R02262, EC 4.1.2.17). Catalysed by L-fuculose-phosphate aldolase: BJP27_04130.
  L-Fucose => L-Fucono-1,5-lactone. L-Fucose + NAD+ <=> L-Fucono-1,5-lactone + NADH + H+ (R08926, EC 1.1.1.122). Catalysed by D-threo-aldose 1-dehydrogenase: BJP27_19630.
  2-Dehydro-3-deoxy-L-fuconate => 2,4-Diketo-3-deoxy-L-fuconate. 2-Dehydro-3-deoxy-L-fuconate + NAD+ <=> 2,4-Diketo-3-deoxy-L-fuconate + NADH + H+ (R10690, EC 1.1.1.434). Catalysed by 2-dehydro-3-deoxy-L-fuconate 4-dehydrogenase: BJP27_09170.
  Mannitol <=> D-Fructose. Mannitol + NAD+ <=> D-Fructose + NADH + H+ (R00868, EC 1.1.1.67). Catalysed by mannitol 2-dehydrogenase: BJP27_21635.
  D-Mannitol 1-phosphate <=> Mannitol. D-Mannitol 1-phosphate + H2O <=> Mannitol + Orthophosphate (R02167, EC 3.1.3.22). Catalysed by mannitol-1-/sugar-/sorbitol-6-phosphatase: BJP27_17840.

[Modules complete in this genome]
  GDP-L-Fuc biosynthesis, GDP-Man => GDP-L-Fuc (M01016)
  GDP-Man biosynthesis, Fru-6P => GDP-Man (M01000)
